# Carbohydrate metabolism > gluconeogenesis > phosphoenolpyruvate carboxykinase

Organism: Glycine max
Source: MapMan bin assignment (PLAZA 5.0)

Genes assigned to this bin (6):
- LOC100777147 (phosphoenolpyruvate carboxykinase (ATP) 1)
- LOC100777507 (phosphoenolpyruvate carboxykinase (ATP) 1)
- LOC100781710 (phosphoenolpyruvate carboxykinase (ATP) 1)
- LOC100786257 (phosphoenolpyruvate carboxykinase (ATP) 1)
- LOC100789390 (phosphoenolpyruvate carboxykinase (ATP) 2)
- LOC100791015 (phosphoenolpyruvate carboxykinase (ATP) 1)

Identifier: 3.10.1
Parent bin: Carbohydrate metabolism > gluconeogenesis
